Phosphotransferase system (PTS) - Bradyrhizobium guangdongense
KEGG pathway bgq02060
Organism: Bradyrhizobium guangdongense (Prokaryotes > Bacteria > Alphaproteobacteria > Bradyrhizobium)
Derived from the reference map by orthology, which does not show that the pathway is active here.
Class: Environmental Information Processing > Membrane transport

[Interactions and regulation (reference wiring, genes placed by orthology)]
  X265_04295 [ptsH] activates X265_04300 [manXa] by phosphorylation.
  X265_04300 [manXa] is linked to D-Mannose 6-phosphate (relation type not given).
  D-Mannose is linked to X265_04300 [manXa] (relation type not given).
  Nitrogen is linked to ptsN (relation type not given).

[Genes]
  X265_04295: HPr family phosphocarrier protein [K02784]
  X265_04300: PTS fructose transporter subunit IIA [K02793; EC 2.7.1.191]
  ptsP (X265_02880): phosphoenolpyruvate--protein phosphotransferase [K08484; EC 2.7.3.9]
  ptsN (X265_00535): PTS IIA-like nitrogen-regulatory protein PtsN [K02806; EC 2.7.1.-]
